GMP biosynthesis via salvage pathway in Streptococcus varani

Class: Purine metabolism. Proteins placed by automatic annotation (unreviewed entries).

Sub-pathway: GMP from guanine
Step 1 of 1: hypoxanthine phosphoribosyltransferase (EC 2.4.2.8). Genes: hpt (BN1356_00338, A0A0E4H3M1)
  GMP + diphosphate = guanine + 5-phospho-alpha-D-ribose 1-diphosphate [RHEA:25424]
  IMP + diphosphate = hypoxanthine + 5-phospho-alpha-D-ribose 1-diphosphate [RHEA:17973]
